Amino acids and related molecules in Thermosipho atlanticus DSM 15807
Subsystem of EMBL GEMs Thermosipho atlanticus DSM 15807, a genome-scale metabolic model of Thermosipho atlanticus DSM 15807. It holds 5 reactions and 3 genes.
The model file names no subsystems; reactions are grouped by the subsystem or pathway that their identifiers have in BiGG, VMH, KEGG or MetaCyc, so a group may be only a fragment of its pathway.

- D-Alanyl-D-alanine + H2O => 2 D-Alanine in the extracellular space. D alanyl aminopeptidase (EC 3.4.13.22), encoded by WP_073072673.1.
- H2O + 4-Imidazolone-5-propanoate => N-Formimidoyl-L-glutamate in the cytosol. Imidazolonepropionase (EC 3.5.2, 3.5.2.7), encoded by WP_073072188.1.
- H2O + S-Ribosyl-L-homocysteine => L-Homocysteine + D-Ribose in the cytosol. 5 deoxyribos 5 ylhomocysteinase (EC 4.4.1.21), no gene assigned.
- L-Cysteine + H2O => H+ + Hydrogen sulfide + Ammonium + Pyruvate in the cytosol. Tryptophanase  L cysteine (EC 4.4.1.1, 4.4.1.28, 4.4.1.8), encoded by WP_073071640.1.
- L-Aspartate + 2-keto-4-methylthiobutyrate => L-Methionine + Oxaloacetate in the cytosol. 2 keto 4 methylthiobutyrate transamination, no gene assigned.